Target: Nipsnap2
Organism: Rattus norvegicus (translated from human by orthology)
Evidence: text mining, prediction, high-throughput screens or automatic expansion of pathway diagrams; not curated as such by hand
Identifier: Q5RK08

Text-mined or predicted regulation:
Transcription factors without a cited paper, each regulates transcription of Nipsnap2: A0A8I5ZMQ8 [HOCOMOCO, PAZAR, DoRothEA confidence C]; A6JIQ4, Nrif1 [ReMap, DoRothEA confidence D]; E2f4, Esr1, Foxp1, Gata2, Tfap2c [PAZAR, DoRothEA confidence D]